A KEGG organism pathway
Organism: Blautia liquoris (Prokaryotes > Bacteria > Clostridia > Blautia)
Derived from the reference map by orthology, which does not show that the pathway is active here.
Only part of this genome's gene assignments is listed here.

Genes:
* INP51_05285: aminodeoxychorismate/anthranilate synthase component II [K01658; EC 4.1.3.27]
* INP51_10355: ABC transporter ATP-binding protein [K02031]
* INP51_01705: ABC transporter substrate-binding protein [K02035]
* secA (INP51_01440): preprotein translocase subunit SecA [K03070; EC 7.4.2.8]
* secE (INP51_01320): preprotein translocase subunit SecE [K03073]
* secG (INP51_07850): preprotein translocase subunit SecG [K03075]
* secY (INP51_02055): preprotein translocase subunit SecY [K03076]
* ffh (INP51_05845): signal recognition particle subunit SRP54 [K03106; EC 3.6.5.4]
* ftsY (INP51_05835): fused signal recognition particle receptor [K03110]
* yajC (INP51_09780): preprotein translocase subunit YajC [K03210]
* INP51_16030: YidC/Oxa1 family membrane protein insertase [K03217]
* spo0A (INP51_03635): two-component system, response regulator, stage 0 sporulation protein A [K07699]

This pathway is Quorum sensing - Blautia liquoris.
KEGG pathway bliq02024
Class: Cellular Processes > Cellular community - prokaryotes
